# Vesicle trafficking > ER export trafficking > protein cargo receptor activities

Organism: Vaccinium macrocarpon
Source: MapMan bin assignment (PLAZA 5.0)

Vesicle trafficking > ER export trafficking > protein cargo receptor activities > P24 GPI-anchor protein cargo receptor complex (9):
- vmacro01349
- vmacro01762
- vmacro08379
- vmacro09478
- vmacro09641
- vmacro11599
- vmacro15376
- vmacro18178
- vmacro19895

Vesicle trafficking > ER export trafficking > protein cargo receptor activities > membrane protein cargo receptor (CNIH) (3):
- vmacro21006
- vmacro09096
- vmacro14038

Identifier: 22.1.2
Parent bin: Vesicle trafficking > ER export trafficking
Child terms with annotated genes: Vesicle trafficking > ER export trafficking > protein cargo receptor activities > P24 GPI-anchor protein cargo receptor complex (9); Vesicle trafficking > ER export trafficking > protein cargo receptor activities > membrane protein cargo receptor (CNIH) (3)
